Organism: Pseudozyma flocculosa. Proteins placed by automatic annotation (unreviewed entries).

Sub-pathway: alpha-D-mannose 1-phosphate from D-fructose 6-phosphate
Step 1 of 2: mannose-6-phosphate isomerase (EC 5.3.1.8). Genes: PSFLO_02756 (A0A5C3EYD9), PSFLO_05978 (A0A5C3F8U2)
  D-mannose 6-phosphate = D-fructose 6-phosphate [RHEA:12356]
Step 2 of 2: phosphomannomutase (EC 5.4.2.8). Genes: PSFLO_07370 (A0A5C3FC09)
  alpha-D-mannose 1-phosphate = D-mannose 6-phosphate [RHEA:11140]

Pathway: GDP-alpha-D-mannose biosynthesis (nucleotide-sugar biosynthesis) in Pseudozyma flocculosa.
